Other glycan degradation - Shewanella violacea
KEGG pathway svo00511
Organism: Shewanella violacea (Prokaryotes > Bacteria > other Gammaproteobacteria > Shewanella)
The steps and any description are KEGG's general ones. This genome's genes are matched to them by orthology.
Class: Metabolism > Glycan biosynthesis and metabolism

Genes
- lacZ (SVI_3710): beta-galactosidase [K01190; EC 3.2.1.23]
- hex (SVI_1022): beta-hexosaminidase B precursor [K12373; EC 3.2.1.52]
